Organism: Oryza sativa ssp. indica
Source: MapMan bin assignment (PLAZA 5.0)

Genes assigned to this bin (3):
- OsR498G0204884600.01
- OsR498G0611782900.01
- OsR498G0917535200.01

MapMan bin: Protein homeostasis > protein quality control > Hsp60 chaperone system > Hsp60-co-chaperone (Hsp20)
Identifier: 19.1.7.2
Parent bin: Protein homeostasis > protein quality control > Hsp60 chaperone system
